A pathway in Equus caballus.

Steps of the pathway (the order is not curated; it follows the arrows of the diagram):
1. NOG inhibits BMP4
2. BMP4 inhibits FGF1
3. LEFTY1 (LEFTY2) inhibits NODAL
4. ALK inhibits INHBA
5. DKK1 inhibits WNT1
6. ES/IPS cells + Niacinamide is converted to Retinal pigment epithelium (promoted by INHBA)
7. ES/IPS cells is converted to Ectoderm (inhibited by WNT1, (NODAL, INHBA))
8. ES/IPS cells is converted to Keratinocytes (promoted by BMP4)
9. ES/IPS cells is converted to Neural progenitors
10. ES/IPS cells is converted to Neuroectoderm
11. ES/IPS cells leads to Definitive endoderm (promoted by INHBA)
12. ES/IPS cells binds Mesenchymo- angioblast
13. ES/IPS cells binds Hemangioblast (this step binds Mesenchymal stem/ precursor cells)
14. Ectoderm is converted to Octic hair cells (promoted by (IGF1, FGF2))
15. Ectoderm is converted to Retinal pigment epithelium
16. Ectoderm + (Taurine, Retinoic acid) is converted to Photoreceptors
17. Ectoderm is converted to Neural progenitors (promoted by FGF1)
18. Neural progenitors + Vitamin A is converted to Cortical neurons
19. Neural progenitors is converted to Oligodendrocytes (promoted by (FGF2, SHH, PDGFA))
20. Neural progenitors is converted to Astrocytes (inhibited by TGFB1)
21. Neural progenitors is converted to Neural crest stem cells
22. Neural progenitors is converted to DA neurons (promoted by (SHH, FGF8))
23. Neural progenitors leads to Neural progenitors (promoted by (EGF, FGF2))
24. Neural progenitors is converted to GABA neurons (promoted by SHH)
25. Neural progenitors is converted to Spinal motor neurons (promoted by (Vitamin A, SHH))
26. Keratinocytes is converted to Epidermis
27. Neuroectoderm is converted to Cortical layers
28. Neuroectoderm is converted to Optic cup; Nueral retina(NR) Retinal Pigment epithelium (RPE)
29. Definitive endoderm binds Multipotent endodermal progenitor cells
30. Definitive endoderm leads to Hepatic progenitors (inhibited by NODAL)
31. Definitive endoderm binds Anterior endoderm (inhibited by TGFB1, BMP4)
32. Definitive endoderm leads to Pancreatic progenitors (promoted by (RA, FGF10); inhibited by SHH)
33. Definitive endoderm binds Hindgut endoderm
34. Multipotent endodermal progenitor cells leads to Multipotent endodermal progenitor cells (promoted by (FGF2, BMP4, EGF, VEGFA))
35. Multipotent endodermal progenitor cells leads to Hepatocytes
36. Multipotent endodermal progenitor cells leads to خ² cells
37. Multipotent endodermal progenitor cells leads to Intestinal Tissue
38. Hepatic progenitors leads to Hepatocytes
39. Anterior endoderm leads to Multipotent Lung Progenitors (promoted by (BMP4, WNT2B, WNT5A, WNT7B, WNT2, FGF2))
40. Pancreatic progenitors leads to خ² cells (promoted by (Niacinamide, IGF1, HGF); inhibited by NOTCH1)
41. Hindgut endoderm binds Intestinal Tissue (promoted by EGF; inhibited by BMP4)
42. Mesenchymo- angioblast binds Mesenchymal stem/ precursor cells
43. Mesenchymo- angioblast binds Endothelial cells (promoted by BMP4)
44. Mesenchymal stem/ precursor cells binds Osteogenic cells
45. Hemangioblast binds Hematopoietic; progenitors
46. Hematopoietic; progenitors binds Monocyte/ macrophage progenitor (promoted by (VEGFA, TPO, EPO, IL6, IL3, IL11))
47. Hematopoietic; progenitors binds Lymphoid progenitors
48. Hematopoietic; progenitors binds Erythropoietic cells (promoted by (KITLG, TPO, IL3, EPO))
49. Monocyte/ macrophage progenitor binds Osteoclasts (promoted by (CSF1R, TNFSF11))
50. vesicle modifies Smooth muscle cells (this step binds Skeletal myoblasts)
51. vesicle + Dexamethasone binds Adipogenic Cell
52. A-83-01 inhibits TGFB1
53. SB431542 inhibits NODAL
54. (HGF, FGF4, EGF) leads to EGF
55. Cardiovascular colony forming cells leads to Smooth muscle cells (promoted by VEGFA)
56. Cardiovascular colony forming cells modifies Cardiomyocytes
57. Cardiovascular colony forming cells binds Endothelial cells (promoted by (FGF2, VEGFA))
58. Cyclopamine inhibits SHH
59. WNT1 inhibits VEGFA
60. DAPT inhibits NOTCH1
61. IL6:IL6R complex is converted to FP6
62. SB431542 inhibits TGFB1
63. CNTF leads to CNTF
64. (INS, TF) leads to (INS, TF)
65. INS leads to INS
66. vesicle binds vesicle

Also drawn, without a connecting line: (RA, FGF10); (FGF2, PDGFB); (FGF4, WNT3A); Ascorbic acid; BMP4; Beta-Glycerophosphoric acid; VEGFA; INHBA; Dexamethasone; KITLG; FGF2; TPO; FLT3LG; CSF1; IL6; IL3

Gene products (46): NT5E, FGF2, SHH, BMP4, TGFB1, NOG, KIT, EGF, VEGFA, FGF4, IGF1, HGF, NOTCH1, WNT3A, NODAL, FGF10, KITLG, TPO, FLT3LG, CSF1, IL6, EPO, INHBA, PDGFB, IL11, DKK1, WNT1, TGFB3, NTF4, FST, GDF5, INS, TF, CSF1R, TNFSF11, WNT2B, WNT5A, WNT7B, WNT2, IL6R, FGF8, ALK, LEFTY2, CNTF, PDGFA, FGF1

Small molecules: Ascorbic acid (HMDB0000044), A-83-01 (PubChem-compound 16218924), Selenium (HMDB0001349), RA (HMDB0001852), Niacinamide (HMDB0001406), SB431542 (PubChem-compound 4521392), Cyclopamine (PubChem-compound 442972), DAPT (PubChem-compound 5311272), Beta-Glycerophosphoric acid (HMDB0002520), Dexamethasone (HMDB0015364), Taurine (HMDB0000251), Vitamin A (Wikidata Q424976), Naltrexone (HMDB0014842), Retinoic acid (HMDB0001852)

Pathway name: Pluripotent stem cell differentiation pathway
Organism: Equus caballus. WikiPathways WP2848.
This pathway was inferred from Homo sapiens pathway WP2848.gpml (WP2848_r138335) with a 94.0% conversion rate.
Classified as: astrocyte of the spinal cord; retinal pigment epithelial cell; growth factor signaling pathway; cardiac muscle cell; stem cell; epidermal cell; myoblast; oligodendrocyte; spinal cord motor neuron; neuronal stem cell; cochlear inner hair cell; GABAergic neuron; post-traumatic stress disorder; regulatory pathway; keratinocyte; spinal cord disease

This pathway provides an overview of the directed differentiation molecules used to induce early and derivative cell lineages from human pluripotent stem cells. This overview differentiates between the three primary germ cell layers (ectoderm-outer layer, endoderm-inner layer, mesoderm-middle layer), which are formed in the earliest state of embryonic development and give rise to different tissue types. The initial version of this pathway is a direct adaptation of the SnapShot "Directed Differentiation of Pluripotent Stem Cells" pathway authored by Luis A. Williams, Brandi N. Davis-Dusenbery, and Kevin C. Eggan, HHMI, Harvard University, Cell 149, May 25, 2012 Elsevier Inc. DOI:10.1016/j.cell.2012.05.015. This adaptation was generated by Meenakshi Venkatasubramanian and Krithika Ramasamy Subramanian at Cincinnati Children's Hospital in the laboratory of Nathan Salomonis.

Proteins on this pathway have targeted assays available via the CPTAC Assay Portal.

Diagram labels: Ectodermal; Utricle stroma culture; culture on artificial matrix; Sort P75+, HNK1; Adherent culture; Label; PA6/MS-5 coculture; KSR or adherant culture; 3D matrigel culture; SFEBq culture; Endodermal; Mesodermal; Sort; Serum; OP-9 coculture; Semisolid culture; Primitive streak Mesoderm; Chondrogenic cells; OP-9 or MS-5 coculture
Literature for components:
- WNT2B: PMID 21771809
- IGF1: PMID 23045704
References:
- Cafferty WB et al. . PMID 20484625
- Lee SM et al. (2011) Prevention of both neutrophil and monocyte recruitment promotes recovery after spinal cord injury. J Neurotrauma. PMID 21657851
- Kitayama M et al. (2011) Activated microglia inhibit axonal growth through RGMa. PLoS One. PMID 21957482
- . PMID 19770513
- Chu GK et al. (2007) The p75 neurotrophin receptor is essential for neuronal cell survival and improvement of functional recovery after spinal cord injury. Neuroscience. PMID 17706365
- Saganovأ، K et al. . PMID 19350383
- Resnick DK et al. (1998) Role of cyclooxygenase 2 in acute spinal cord injury. J Neurotrauma. PMID 9872457
- Zhang S et al. (2013) FOXO3a/p27kip1 expression and essential role after acute spinal cord injury in adult rat. J Cell Biochem. PMID 22930444
- Wang YF et al. (2011) 2-Methoxyestradiol inhibits the up-regulation of AQP4 and AQP1 expression after spinal cord injury. Brain Res. PMID 21092735
- Shim SO et al. (2012) PlexinA2 limits recovery from corticospinal axotomy by mediating oligodendrocyte-derived Sema6A growth inhibition. Mol Cell Neurosci. PMID 22564823
- Floriddia EM et al. . PMID 23035104
- Chou ST et al. (2012) Trisomy 21-associated defects in human primitive hematopoiesis revealed through induced pluripotent stem cells. Proc Natl Acad Sci U S A. PMID 23045704
- Im YB et al. . PMID 23152062
- Terayama R et al. (2007) Neuropsin promotes oligodendrocyte death, demyelination and axonal degeneration after spinal cord injury. Neuroscience. PMID 17629414
- Genovese T et al. (2008) TNF-alpha blockage in a mouse model of SCI: evidence for improved outcome. Shock. PMID 17621255
- Eng LF et al. (2000) Glial fibrillary acidic protein: GFAP-thirty-one years (1969-2000). Neurochem Res. PMID 11059815
- Poulain M et al. (2011) Interplay between Wnt2 and Wnt2bb controls multiple steps of early foregut-derived organ development. Development. PMID 21771809
- Yu CG et al. . PMID 20067580
- Lأ³pez-Vales R et al. (2011) Phospholipase A2 superfamily members play divergent roles after spinal cord injury. FASEB J. PMID 21868473
- Pajoohesh-Ganji A et al. (2012) Characterization of inflammatory gene expression and galectin-3 function after spinal cord injury in mice. Brain Res. PMID 22884909
- . PMID 19061375
- Woods AS et al. (2006) Decoy peptides that bind dynorphin noncovalently prevent NMDA receptor-mediated neurotoxicity. J Proteome Res. PMID 16602711
- . PMID 16498630
- Hashimoto M et al. (2005) Stimulation of production of glial cell line-derived neurotrophic factor and nitric oxide by lipopolysaccharide with different dose-responsiveness in cultured rat macrophages. Biomed Res. PMID 16295699
- David S et al. (2011) Repertoire of microglial and macrophage responses after spinal cord injury. Nat Rev Neurosci. PMID 21673720
- Saiwai H et al. (2010) The LTB4-BLT1 axis mediates neutrophil infiltration and secondary injury in experimental spinal cord injury. Am J Pathol. PMID 20304963
- Chalimoniuk M et al. (2006) Macrophage migration inhibitory factor induces cell death and decreases neuronal nitric oxide expression in spinal cord neurons. Neuroscience. PMID 16504406
- Tohda C et al. (2011) Current and future therapeutic strategies for functional repair of spinal cord injury. Pharmacol Ther. PMID 21640756
- Myers SA et al. (2011) CD47 knockout mice exhibit improved recovery from spinal cord injury. Neurobiol Dis. PMID 21168495
- Jain A et al. (2011) Sustained delivery of activated Rho GTPases and BDNF promotes axon growth in CSPG-rich regions following spinal cord injury. PLoS One. PMID 21283639
- Fabes J et al. . PMID 16623828
- Wu J et al. (2011) Cell cycle activation and spinal cord injury. Neurotherapeutics. PMID 21373950
- Erschbamer M et al. (2007) Inhibiting epidermal growth factor receptor improves structural, locomotor, sensory, and bladder recovery from experimental spinal cord injury. J Neurosci. PMID 17567803
- Di Giovanni S et al. . PMID 12666113
- Sharma HS . PMID 21161717
- McKillop WM et al. . PMID 23027386
- DAGCI T et al. (2009) Alterations in the expression of the apurinic/apyrimidinic endonuclease-1/redox factor-1 (APE/ref-1) and DNA damage in the caudal region of acute and chronic spinal cord injured rats treated by embryonic neural stem cells. Physiol Res. PMID 18637713
- Schwab JM et al. (2001) AIF-1 expression defines a proliferating and alert microglial/macrophage phenotype following spinal cord injury in rats. J Neuroimmunol. PMID 11585624
- Huang C et al. (2012) Critical role of connexin 43 in secondary expansion of traumatic spinal cord injury. J Neurosci. PMID 22399755
- Pineau I et al. (2010) Astrocytes initiate inflammation in the injured mouse spinal cord by promoting the entry of neutrophils and inflammatory monocytes in an IL-1 receptor/MyD88-dependent fashion. Brain Behav Immun. PMID 19932745
- Fernأ،ndez-Martos CM et al. (2012) Acute leptin treatment enhances functional recovery after spinal cord injury. PLoS One. PMID 22536415
- Lee JK et al. . PMID 20547125
- . PMID 21161717
- Farooque M et al. (1999) Improved recovery after spinal cord trauma in ICAM-1 and P-selectin knockout mice. Neuroreport. PMID 10094148
- Saadoun S et al. . PMID 18267965
- Tonai T et al. (2001) A neutrophil elastase inhibitor (ONO-5046) reduces neurologic damage after spinal cord injury in rats. J Neurochem. PMID 11553680
- Liu NK et al. (2007) Annexin A1 reduces inflammatory reaction and tissue damage through inhibition of phospholipase A2 activation in adult rats following spinal cord injury. J Neuropathol Exp Neurol. PMID 17917587
- Tian DS et al. . PMID 17482149
- Menet V et al. . PMID 12861073
- Lavezzi AM et al. (2009) Sudden Infant Death Syndrome and Sudden Intrauterine Unexplained Death: Correlation Between Hypoplasia of Raphأƒآ¢أ‚آˆأ‚آڑأƒآکأ‚آ¬أƒآ¯أ‚آ؟أ‚آ½أƒآژأ‚آ©أƒآ¢أ‚آˆأ‚آڑأƒآکأ‚آ¬أƒآ¯أ‚آ؟أ‚آ½أƒآژأ‚آ©أƒآژأ‚آ© Nuclei and Serotonin Transporter Gene Promoter Polymorphism. Pediatr Res. PMID 19342987
- Puschmann TB et al. . PMID 20202079
- Saganovأ، K et al. . PMID 22771695
- Dekaban GA et al. (2009) Pathogenic antibodies are active participants in spinal cord injury. J Clin Invest. PMID 19770517
- Adjan VV et al. (2007) Caspase-3 activity is reduced after spinal cord injury in mice lacking dynorphin: differential effects on glia and neurons. Neuroscience. PMID 17698296